L-tryptophan biosynthesis in Stieleria bergensis

Class: Amino-acid biosynthesis. Proteins placed by automatic annotation (unreviewed entries).

Sub-pathway: L-tryptophan from chorismate
Step 1 of 5: anthranilate synthase (EC 4.1.3.27). Genes: trpE (SV7mr_44030, A0A517T0J5)
  chorismate + L-glutamine = anthranilate + pyruvate + L-glutamate + H(+) [RHEA:21732]
Step 2 of 5: anthranilate phosphoribosyltransferase (EC 2.4.2.18). Genes: trpD (SV7mr_32230, A0A517SX29)
  N-(5-phospho-beta-D-ribosyl)anthranilate + diphosphate = 5-phospho-alpha-D-ribose 1-diphosphate + anthranilate [RHEA:11768]
Step 3 of 5: phosphoribosylanthranilate isomerase (EC 5.3.1.24). Genes: trpF (SV7mr_34850, A0A517SXS5)
  N-(5-phospho-beta-D-ribosyl)anthranilate = 1-(2-carboxyphenylamino)-1-deoxy-D-ribulose 5-phosphate [RHEA:21540]
Step 4 of 5: indole-3-glycerol-phosphate synthase (EC 4.1.1.48). Genes: trpC (SV7mr_37520, A0A517SYJ5)
  1-(2-carboxyphenylamino)-1-deoxy-D-ribulose 5-phosphate + H(+) = (1S,2R)-1-C-(indol-3-yl)glycerol 3-phosphate + CO2 + H2O [RHEA:23476]
Step 5 of 5: tryptophan synthase (EC 4.2.1.20). Genes: trpB (SV7mr_08050, A0A517SQB4), trpA (SV7mr_12730, A0A517SRQ0)
  (1S,2R)-1-C-(indol-3-yl)glycerol 3-phosphate + L-serine = D-glyceraldehyde 3-phosphate + L-tryptophan + H2O [RHEA:10532]
